Pathway: Sulfoquinovose metabolism - Phormidium yuhuli
KEGG pathway pyh00566
Organism: Phormidium yuhuli (Prokaryotes > Bacteria > Cyanobacteriota > Phormidium)
Genes are placed on KEGG's reference pathway by orthology. The organism may not use every step.
Only part of this genome's gene assignments is listed here.

Reactions:
UDP-glucose => UDP-6-sulfoquinovose. UDP-glucose + Sulfite <=> UDP-6-sulfoquinovose + H2O (R05775, EC 3.13.1.1). Catalysed by UDP-sulfoquinovose synthase: NEA10_16725.
(2R)-3-Sulfolactate <=> 3-Sulfopyruvate. (2R)-3-Sulfolactate + NAD+ <=> 3-Sulfopyruvate + NADH + H+ (R07136, EC 1.1.1.37). Catalysed by malate dehydrogenase: mdh (NEA10_10775).
